Pathway: Selenocompound metabolism - Candidatus Pantoea carbekii US
KEGG pathway pck00450
Organism: Candidatus Pantoea carbekii US (Prokaryotes > Bacteria > Enterobacteria > Pantoea)
Derived from the reference map by orthology, which does not show that the pathway is active here.
Class: Metabolism > Metabolism of other amino acids

Reactions
* L-Selenocysteine => L-Alanine + Hydrogen selenide. L-Selenocysteine + Reduced acceptor <=> Hydrogen selenide + L-Alanine + Acceptor (R03599, EC 4.4.1.16). Catalysed by cysteine desulfurase / selenocysteine lyase: BMSBPS_0283.
* Selenate => Adenylyl selenate. ATP + Selenate <=> Diphosphate + Adenylyl selenate (R04929, EC 2.7.7.4). Catalysed by sulfate adenylyltransferase subunit 1: BMSBPS_0635; sulfate adenylyltransferase subunit 2: BMSBPS_0634.
* L-Selenocysteine => L-Selenocystathionine. O-Phosphorylhomoserine + L-Selenocysteine <=> L-Selenocystathionine + Orthophosphate (R04944, EC 2.5.1.48). Catalysed by cystathionine gamma-synthase: BMSBPS_0575.
* L-Selenocystathionine => Selenohomocysteine. L-Selenocystathionine + H2O <=> Selenohomocysteine + Ammonia + Pyruvate (R04941, EC 4.4.1.13). Catalysed by cysteine-S-conjugate beta-lyase: BMSBPS_0783.
* Selenohomocysteine => L-Selenomethionine. Selenohomocysteine + 5-Methyltetrahydropteroyltri-L-glutamate <=> L-Selenomethionine + Tetrahydropteroyltri-L-glutamate (R09365, EC 2.1.1.14). Catalysed by 5-methyltetrahydropteroyltriglutamate--homocysteine methyltransferase: BMSBPS_0468.
* L-Selenomethionine => Selenomethionyl-tRNA(Met). ATP + L-Selenomethionine + tRNA(Met) <=> AMP + Diphosphate + Selenomethionyl-tRNA(Met) (R04773, EC 6.1.1.10). Catalysed by methionyl-tRNA synthetase: BMSBPS_0190.
* L-Selenocysteine => L-Selenocystathionine. O-Succinyl-L-homoserine + L-Selenocysteine <=> L-Selenocystathionine + Succinate (R04946, EC 2.5.1.48). Catalysed by cystathionine gamma-synthase: BMSBPS_0575.
* Selenite => Hydrogen selenide. Hydrogen selenide + 3 NADP+ + 3 H2O <=> Selenite + 3 NADPH + 5 H+ (R03596, EC 1.8.1.9). Catalysed by thioredoxin reductase (NADPH): BMSBPS_0360.
* Methylselenic acid => Methaneselenol. 2 NADPH + 2 H+ + Methylselenic acid <=> 2 NADP+ + 2 H2O + Methaneselenol (R09372, EC 1.8.1.9). Catalysed by thioredoxin reductase (NADPH): BMSBPS_0360.
